# Fatty acid biosynthesis - Biomphalaria glabrata (bloodfluke planorb)
KEGG pathway bgt00061
Organism: Biomphalaria glabrata (bloodfluke planorb) (Eukaryotes > Animals > other Protostomes > Mollusks)
Projected from a reference pathway through KEGG orthologs, so not all of it need apply to this organism.
Class: Metabolism > Lipid metabolism

Fatty acid biosynthesis, elongation (module M00083, complete in this genome):
1. Acetyl-[acyl-carrier protein] + Malonyl-[acyl-carrier protein] => Acetoacetyl-[acp]. Acetyl-[acyl-carrier protein] + Malonyl-[acyl-carrier protein] <=> Acetoacetyl-[acp] + CO2 + Acyl-carrier protein (R04355, EC 2.3.1.179, 2.3.1.85). Catalysed by fatty acid synthase, animal type: 106063187; 3-oxoacyl-[acyl-carrier-protein] synthase II: 106063362.
2. Acetoacetyl-[acp] <=> (3R)-3-Hydroxybutanoyl-[acyl-carrier protein]. (3R)-3-Hydroxybutanoyl-[acyl-carrier protein] + NADP+ <=> Acetoacetyl-[acp] + NADPH + H+ (R04533, EC 1.1.1.100, 2.3.1.85). Catalysed by 3-oxoacyl-[acyl-carrier protein] reductase: 106075905; fatty acid synthase, animal type: 106063187.
3. (3R)-3-Hydroxybutanoyl-[acyl-carrier protein] <=> But-2-enoyl-[acyl-carrier protein]. (3R)-3-Hydroxybutanoyl-[acyl-carrier protein] <=> But-2-enoyl-[acyl-carrier protein] + H2O (R04428, EC 2.3.1.85). Catalysed by fatty acid synthase, animal type: 106063187.
4. But-2-enoyl-[acyl-carrier protein] <=> Butyryl-[acp]. Butyryl-[acp] + NADP+ <=> But-2-enoyl-[acyl-carrier protein] + NADPH + H+ (R04430, EC 2.3.1.85, 1.3.1.-). Catalysed by fatty acid synthase, animal type: 106063187; mitochondrial enoyl-[acyl-carrier protein] reductase / trans-2-enoyl-CoA reductase: 106066806.
5. Butyryl-[acp] + Malonyl-[acyl-carrier protein] => 3-Oxohexanoyl-[acp]. Butyryl-[acp] + Malonyl-[acyl-carrier protein] <=> 3-Oxohexanoyl-[acp] + CO2 + Acyl-carrier protein (R04952, EC 2.3.1.179, 2.3.1.85). Catalysed by fatty acid synthase, animal type: 106063187; 3-oxoacyl-[acyl-carrier-protein] synthase II: 106063362.
6. 3-Oxohexanoyl-[acp] <=> (3R)-3-Hydroxyhexanoyl-[acyl-carrier protein]. (3R)-3-Hydroxyhexanoyl-[acyl-carrier protein] + NADP+ <=> 3-Oxohexanoyl-[acp] + NADPH + H+ (R04953, EC 1.1.1.100, 2.3.1.85). Catalysed by 3-oxoacyl-[acyl-carrier protein] reductase: 106075905; fatty acid synthase, animal type: 106063187.
7. (3R)-3-Hydroxyhexanoyl-[acyl-carrier protein] <=> trans-Hex-2-enoyl-[acp]. (3R)-3-Hydroxyhexanoyl-[acyl-carrier protein] <=> trans-Hex-2-enoyl-[acp] + H2O (R04954, EC 2.3.1.85). Catalysed by fatty acid synthase, animal type: 106063187.
8. trans-Hex-2-enoyl-[acp] <=> Hexanoyl-[acp]. Hexanoyl-[acp] + NADP+ <=> trans-Hex-2-enoyl-[acp] + NADPH + H+ (R04956, EC 2.3.1.85, 1.3.1.-). Catalysed by fatty acid synthase, animal type: 106063187; mitochondrial enoyl-[acyl-carrier protein] reductase / trans-2-enoyl-CoA reductase: 106066806.
9. Hexanoyl-[acp] + Malonyl-[acyl-carrier protein] => 3-Oxooctanoyl-[acp]. Hexanoyl-[acp] + Malonyl-[acyl-carrier protein] <=> 3-Oxooctanoyl-[acp] + CO2 + Acyl-carrier protein (R04957, EC 2.3.1.179, 2.3.1.85). Catalysed by fatty acid synthase, animal type: 106063187; 3-oxoacyl-[acyl-carrier-protein] synthase II: 106063362.
10. 3-Oxooctanoyl-[acp] <=> (3R)-3-Hydroxyoctanoyl-[acyl-carrier protein]. (3R)-3-Hydroxyoctanoyl-[acyl-carrier protein] + NADP+ <=> 3-Oxooctanoyl-[acp] + NADPH + H+ (R04536, EC 1.1.1.100, 2.3.1.85). Catalysed by 3-oxoacyl-[acyl-carrier protein] reductase: 106075905; fatty acid synthase, animal type: 106063187.
11. (3R)-3-Hydroxyoctanoyl-[acyl-carrier protein] <=> trans-Oct-2-enoyl-[acp]. (3R)-3-Hydroxyoctanoyl-[acyl-carrier protein] <=> trans-Oct-2-enoyl-[acp] + H2O (R04537, EC 2.3.1.85). Catalysed by fatty acid synthase, animal type: 106063187.
12. trans-Oct-2-enoyl-[acp] <=> Octanoyl-[acp]. Octanoyl-[acp] + NADP+ <=> trans-Oct-2-enoyl-[acp] + NADPH + H+ (R04959, EC 2.3.1.85, 1.3.1.-). Catalysed by fatty acid synthase, animal type: 106063187; mitochondrial enoyl-[acyl-carrier protein] reductase / trans-2-enoyl-CoA reductase: 106066806.
13. Octanoyl-[acp] + Malonyl-[acyl-carrier protein] => 3-Oxodecanoyl-[acp]. Octanoyl-[acp] + Malonyl-[acyl-carrier protein] <=> 3-Oxodecanoyl-[acp] + CO2 + Acyl-carrier protein (R04960, EC 2.3.1.179, 2.3.1.85). Catalysed by fatty acid synthase, animal type: 106063187; 3-oxoacyl-[acyl-carrier-protein] synthase II: 106063362.
14. 3-Oxodecanoyl-[acp] <=> (3R)-3-Hydroxydecanoyl-[acyl-carrier protein]. (3R)-3-Hydroxydecanoyl-[acyl-carrier protein] + NADP+ <=> 3-Oxodecanoyl-[acp] + NADPH (R04534, EC 1.1.1.100, 2.3.1.85). Catalysed by 3-oxoacyl-[acyl-carrier protein] reductase: 106075905; fatty acid synthase, animal type: 106063187.
15. (3R)-3-Hydroxydecanoyl-[acyl-carrier protein] <=> trans-Dec-2-enoyl-[acp]. (3R)-3-Hydroxydecanoyl-[acyl-carrier protein] <=> trans-Dec-2-enoyl-[acp] + H2O (R04535, EC 2.3.1.85). Catalysed by fatty acid synthase, animal type: 106063187.
16. trans-Dec-2-enoyl-[acp] <=> Decanoyl-[acp]. Decanoyl-[acp] + NADP+ <=> trans-Dec-2-enoyl-[acp] + NADPH + H+ (R04962, EC 2.3.1.85, 1.3.1.-). Catalysed by fatty acid synthase, animal type: 106063187; mitochondrial enoyl-[acyl-carrier protein] reductase / trans-2-enoyl-CoA reductase: 106066806.
17. Decanoyl-[acp] + Malonyl-[acyl-carrier protein] => 3-Oxododecanoyl-[acp]. Decanoyl-[acp] + Malonyl-[acyl-carrier protein] <=> 3-Oxododecanoyl-[acp] + CO2 + Acyl-carrier protein (R04963, EC 2.3.1.179, 2.3.1.85). Catalysed by fatty acid synthase, animal type: 106063187; 3-oxoacyl-[acyl-carrier-protein] synthase II: 106063362.
18. 3-Oxododecanoyl-[acp] <=> (3R)-3-Hydroxydodecanoyl-[acyl-carrier protein]. (3R)-3-Hydroxydodecanoyl-[acyl-carrier protein] + NADP+ <=> 3-Oxododecanoyl-[acp] + NADPH + H+ (R04964, EC 1.1.1.100, 2.3.1.85). Catalysed by 3-oxoacyl-[acyl-carrier protein] reductase: 106075905; fatty acid synthase, animal type: 106063187.
19. (3R)-3-Hydroxydodecanoyl-[acyl-carrier protein] <=> trans-Dodec-2-enoyl-[acp]. (3R)-3-Hydroxydodecanoyl-[acyl-carrier protein] <=> trans-Dodec-2-enoyl-[acp] + H2O (R04965, EC 2.3.1.85). Catalysed by fatty acid synthase, animal type: 106063187.
20. trans-Dodec-2-enoyl-[acp] <=> Dodecanoyl-[acyl-carrier protein]. Dodecanoyl-[acyl-carrier protein] + NADP+ <=> trans-Dodec-2-enoyl-[acp] + NADPH + H+ (R04725, EC 2.3.1.85, 1.3.1.-). Catalysed by fatty acid synthase, animal type: 106063187; mitochondrial enoyl-[acyl-carrier protein] reductase / trans-2-enoyl-CoA reductase: 106066806.
21. Dodecanoyl-[acyl-carrier protein] + Malonyl-[acyl-carrier protein] => 3-Oxotetradecanoyl-[acp]. Dodecanoyl-[acyl-carrier protein] + Malonyl-[acyl-carrier protein] <=> 3-Oxotetradecanoyl-[acp] + CO2 + Acyl-carrier protein (R04726, EC 2.3.1.179, 2.3.1.85). Catalysed by fatty acid synthase, animal type: 106063187; 3-oxoacyl-[acyl-carrier-protein] synthase II: 106063362.
22. 3-Oxotetradecanoyl-[acp] <=> (3R)-3-Hydroxytetradecanoyl-[acyl-carrier protein]. (3R)-3-Hydroxytetradecanoyl-[acyl-carrier protein] + NADP+ <=> 3-Oxotetradecanoyl-[acp] + NADPH + H+ (R04566, EC 1.1.1.100, 2.3.1.85). Catalysed by 3-oxoacyl-[acyl-carrier protein] reductase: 106075905; fatty acid synthase, animal type: 106063187.
23. (3R)-3-Hydroxytetradecanoyl-[acyl-carrier protein] <=> trans-Tetradec-2-enoyl-[acp]. (3R)-3-Hydroxytetradecanoyl-[acyl-carrier protein] <=> trans-Tetradec-2-enoyl-[acp] + H2O (R04568, EC 2.3.1.85). Catalysed by fatty acid synthase, animal type: 106063187.
24. trans-Tetradec-2-enoyl-[acp] <=> Tetradecanoyl-[acp]. Tetradecanoyl-[acp] + NADP+ <=> trans-Tetradec-2-enoyl-[acp] + NADPH + H+ (R04967, EC 2.3.1.85, 1.3.1.-). Catalysed by fatty acid synthase, animal type: 106063187; mitochondrial enoyl-[acyl-carrier protein] reductase / trans-2-enoyl-CoA reductase: 106066806.
25. Tetradecanoyl-[acp] + Malonyl-[acyl-carrier protein] => 3-Oxohexadecanoyl-[acp]. Tetradecanoyl-[acp] + Malonyl-[acyl-carrier protein] <=> 3-Oxohexadecanoyl-[acp] + CO2 + Acyl-carrier protein (R04968, EC 2.3.1.179, 2.3.1.85). Catalysed by fatty acid synthase, animal type: 106063187; 3-oxoacyl-[acyl-carrier-protein] synthase II: 106063362.
26. 3-Oxohexadecanoyl-[acp] <=> (3R)-3-Hydroxypalmitoyl-[acyl-carrier protein]. (3R)-3-Hydroxypalmitoyl-[acyl-carrier protein] + NADP+ <=> 3-Oxohexadecanoyl-[acp] + NADPH + H+ (R04543, EC 1.1.1.100, 2.3.1.85). Catalysed by 3-oxoacyl-[acyl-carrier protein] reductase: 106075905; fatty acid synthase, animal type: 106063187.
27. (3R)-3-Hydroxypalmitoyl-[acyl-carrier protein] <=> trans-Hexadec-2-enoyl-[acp]. (3R)-3-Hydroxypalmitoyl-[acyl-carrier protein] <=> trans-Hexadec-2-enoyl-[acp] + H2O (R04544, EC 2.3.1.85). Catalysed by fatty acid synthase, animal type: 106063187.
28. trans-Hexadec-2-enoyl-[acp] <=> Hexadecanoyl-[acp]. Hexadecanoyl-[acp] + NADP+ <=> trans-Hexadec-2-enoyl-[acp] + NADPH + H+ (R04970, EC 2.3.1.85, 1.3.1.-). Catalysed by fatty acid synthase, animal type: 106063187; mitochondrial enoyl-[acyl-carrier protein] reductase / trans-2-enoyl-CoA reductase: 106066806.

Fatty acid biosynthesis, initiation (module M00082, complete in this genome):
1. Acetyl-CoA <=> Malonyl-CoA. ATP + Acetyl-CoA + HCO3- <=> ADP + Orthophosphate + Malonyl-CoA (R00742, EC 6.4.1.2). Catalysed by acetyl-CoA carboxylase / biotin carboxylase 1: 106052906.
2. Malonyl-CoA => Malonyl-[acyl-carrier protein]. Malonyl-CoA + Acyl-carrier protein <=> CoA + Malonyl-[acyl-carrier protein] (R01626, EC 2.3.1.39, 2.3.1.85). Catalysed by [acyl-carrier-protein] S-malonyltransferase: 106063772; fatty acid synthase, animal type: 106063187.
3. From the substrate of step 1: Acetyl-CoA => Acetyl-[acyl-carrier protein]. Acetyl-CoA + Acyl-carrier protein <=> CoA + Acetyl-[acyl-carrier protein] (R01624, EC 2.3.1.85). Catalysed by fatty acid synthase, animal type: 106063187.
4. Acetyl-[acyl-carrier protein] + Malonyl-[acyl-carrier protein] => Acetoacetyl-[acp]. Reaction R04355 (106063187, 106063362), as in step 1 of module M00083.

Further reactions:
Hexadecanoic acid => Palmitoyl-CoA. ATP + Hexadecanoic acid + CoA <=> AMP + Palmitoyl-CoA + Diphosphate (R01280, EC 6.2.1.3). Catalysed by long-chain-fatty-acid---CoA ligase: 106051802, 106056378, 106070793, 106070835; long-chain-fatty-acid---CoA ligase: 106074217.
Acyl-[acyl-carrier protein] + Malonyl-[acyl-carrier protein] => 3-Oxoacyl-[acyl-carrier protein]. Acyl-[acyl-carrier protein] + Malonyl-[acyl-carrier protein] <=> 3-Oxoacyl-[acyl-carrier protein] + CO2 + Acyl-carrier protein (R02768, EC 2.3.1.179). Catalysed by 3-oxoacyl-[acyl-carrier-protein] synthase II: 106063362.
3-Oxoacyl-[acyl-carrier protein] <=> (3R)-3-Hydroxyacyl-[acyl-carrier protein]. (3R)-3-Hydroxyacyl-[acyl-carrier protein] + NADP+ <=> 3-Oxoacyl-[acyl-carrier protein] + NADPH + H+ (R02767, EC 1.1.1.100). Catalysed by 3-oxoacyl-[acyl-carrier protein] reductase: 106075905.
trans-2,3-Dehydroacyl-[acyl-carrier protein] <=> Acyl-[acyl-carrier protein]. Acyl-[acyl-carrier protein] + NADP+ <=> trans-2,3-Dehydroacyl-[acyl-carrier protein] + NADPH + H+ (R01404, EC 1.3.1.-). Catalysed by fatty acid synthase, animal type: 106063187; mitochondrial enoyl-[acyl-carrier protein] reductase / trans-2-enoyl-CoA reductase: 106066806.
Hexadecanoyl-[acp] + Malonyl-[acyl-carrier protein] => 3-Oxostearoyl-[acp]. Hexadecanoyl-[acp] + Malonyl-[acyl-carrier protein] <=> 3-Oxostearoyl-[acp] + Acyl-carrier protein + CO2 (R07762, EC 2.3.1.179). Catalysed by 3-oxoacyl-[acyl-carrier-protein] synthase II: 106063362.
3-Oxostearoyl-[acp] <=> (3R)-3-Hydroxyoctadecanoyl-[acyl-carrier protein]. 3-Oxostearoyl-[acp] + NADPH + H+ <=> (3R)-3-Hydroxyoctadecanoyl-[acyl-carrier protein] + NADP+ (R07763, EC 1.1.1.100). Catalysed by 3-oxoacyl-[acyl-carrier protein] reductase: 106075905.
Octanoyl-[acp] => Octanoic acid. Octanoyl-[acp] + H2O <=> Acyl-carrier protein + Octanoic acid (R08157, EC 3.1.2.21). Catalysed by medium-chain acyl-[acyl-carrier-protein] hydrolase: 106061994.
Decanoyl-[acp] => Decanoic acid. Decanoyl-[acp] + H2O <=> Acyl-carrier protein + Decanoic acid (R08158, EC 3.1.2.21). Catalysed by medium-chain acyl-[acyl-carrier-protein] hydrolase: 106061994.
Dodecanoyl-[acyl-carrier protein] => Dodecanoic acid. Dodecanoyl-[acyl-carrier protein] + H2O <=> Acyl-carrier protein + Dodecanoic acid (R04014, EC 3.1.2.21). Catalysed by medium-chain acyl-[acyl-carrier-protein] hydrolase: 106061994.
Tetradecanoyl-[acp] => Tetradecanoic acid. Tetradecanoyl-[acp] + H2O <=> Acyl-carrier protein + Tetradecanoic acid (R08159, EC 3.1.2.14). Catalysed by fatty acid synthase, animal type: 106063187.
Hexadecanoyl-[acp] => Hexadecanoic acid. Hexadecanoyl-[acp] + H2O <=> Acyl-carrier protein + Hexadecanoic acid (R01706, EC 2.3.1.85). Catalysed by fatty acid synthase, animal type: 106063187.
Malonyl-CoA + Acetyl-CoA => Long-chain fatty acid. Acetyl-CoA + n Malonyl-CoA + 2n NADPH + 2n H+ <=> Long-chain fatty acid + n CO2 + 2n NADP+ + (n+1) CoA + n H2O (R05188, EC 2.3.1.85). Catalysed by fatty acid synthase, animal type: 106063187.
Long-chain fatty acid => Long-chain acyl-CoA. ATP + Long-chain fatty acid + CoA <=> AMP + Diphosphate + Long-chain acyl-CoA (R00390, EC 6.2.1.3). Catalysed by long-chain-fatty-acid---CoA ligase: 106051802, 106056378, 106070793, 106070835; long-chain-fatty-acid---CoA ligase: 106074217.
Malonate => Malonyl-CoA. ATP + Malonate + CoA <=> AMP + Diphosphate + Malonyl-CoA (R12300, EC 6.2.1.76, 6.2.1.-). Catalysed by malonyl-CoA/methylmalonyl-CoA synthetase: 106062106.
Long-chain acyl-[acyl-carrier protein] => Long-chain fatty acid. Long-chain acyl-[acyl-carrier protein] + H2O <=> Acyl-carrier protein + Long-chain fatty acid (R12329, EC 3.1.2.21). Catalysed by medium-chain acyl-[acyl-carrier-protein] hydrolase: 106061994.

Other genes on the map:
106059170: 17beta-estradiol 17-dehydrogenase / 3alpha(17beta)-hydroxysteroid dehydrogenase (NAD+) / 3-oxoacyl-[acyl-carrier protein] reductase alpha subunit [K13370; EC 1.1.1.62, 1.1.1.239]

Compounds on the reference map, across all species:
Acetyl-CoA; Malonyl-CoA; Palmitoyl-CoA; Acyl-[acyl-carrier protein]; Acyl-carrier protein; Hexadecanoic acid; Malonate; Long-chain fatty acid; 3-Oxoacyl-[acyl-carrier protein]; trans-2,3-Dehydroacyl-[acyl-carrier protein]; (9Z)-Octadecenoic acid; Oleoyl-[acyl-carrier protein]; Malonyl-[acyl-carrier protein]; (3R)-3-Hydroxyacyl-[acyl-carrier protein]; Octadecanoic acid; Decanoic acid; Dodecanoic acid; Long-chain acyl-CoA; Acetyl-[acyl-carrier protein]; Octadecanoyl-[acyl-carrier protein]; cis-Dec-3-enoyl-[acp]; But-2-enoyl-[acyl-carrier protein]; (3R)-3-Hydroxybutanoyl-[acyl-carrier protein]; (3R)-3-Hydroxydecanoyl-[acyl-carrier protein]; (3R)-3-Hydroxyoctanoyl-[acyl-carrier protein]; (3R)-3-Hydroxypalmitoyl-[acyl-carrier protein]; (3R)-3-Hydroxytetradecanoyl-[acyl-carrier protein]; Dodecanoyl-[acyl-carrier protein]; Acetoacetyl-[acp]; Butyryl-[acp]; 3-Oxohexanoyl-[acp]; (3R)-3-Hydroxyhexanoyl-[acyl-carrier protein]; trans-Hex-2-enoyl-[acp]; Hexanoyl-[acp]; 3-Oxooctanoyl-[acp]; trans-Oct-2-enoyl-[acp]; Octanoyl-[acp]; 3-Oxodecanoyl-[acp]; trans-Dec-2-enoyl-[acp]; Decanoyl-[acp]; 3-Oxododecanoyl-[acp]; (3R)-3-Hydroxydodecanoyl-[acyl-carrier protein]; trans-Dodec-2-enoyl-[acp]; 3-Oxotetradecanoyl-[acp]; trans-Tetradec-2-enoyl-[acp]; Tetradecanoyl-[acp]; 3-Oxohexadecanoyl-[acp]; trans-Hexadec-2-enoyl-[acp]; Hexadecanoyl-[acp]; Octanoic acid; Tetradecanoic acid; (9Z)-Hexadecenoic acid; 3-Oxostearoyl-[acp]; (3R)-3-Hydroxyoctadecanoyl-[acyl-carrier protein]; (2E)-Octadecenoyl-[acp]; Hexadecenoyl-[acyl-carrier protein]; Long-chain acyl-[acyl-carrier protein]; n-7 Unsaturated acyl-[acyl-carrier protein]

Modules complete in this genome:
beta-Oxidation, acyl-CoA synthesis (M00086)
Fatty acid biosynthesis, initiation (M00082)
Fatty acid biosynthesis, elongation (M00083)

Related pathways:
Citrate cycle (TCA cycle); Fatty acid elongation; Fatty acid degradation; beta-Alanine metabolism; Glycerolipid metabolism; Glycerophospholipid metabolism; Pyruvate metabolism; Lipoic acid metabolism
